A KEGG organism pathway
Organism: Tupaia chinensis (Chinese tree shrew) (Eukaryotes > Animals > Mammals > Scandentia)
Projected from a reference pathway through KEGG orthologs, so not all of it need apply to this organism.

## Reaction sequence 1 (genes listed for only part of it)
Step 1: L-Histidine => Urocanate. L-Histidine <=> Urocanate + Ammonia (R01168, EC 4.3.1.3). Catalysed by histidine ammonia-lyase: HAL (102496141).
Step 2: Urocanate => 4-Imidazolone-5-propanoate. 4-Imidazolone-5-propanoate <=> Urocanate + H2O (R02914, EC 4.2.1.49). Catalysed by urocanate hydratase: UROC1 (102501856).
Step 3: 4-Imidazolone-5-propanoate => N-Formimino-L-glutamate. 4-Imidazolone-5-propanoate + H2O <=> N-Formimino-L-glutamate (R02288, EC 3.5.2.7). Catalysed by imidazolonepropionase: AMDHD1 (102495477).
Step 4: N-Formimino-L-glutamate => N-Formyl-L-glutamate. Reaction R02286. No gene is listed for this step.
Step 5: N-Formyl-L-glutamate => L-Glutamate. Reaction R00525. No gene is listed for this step.
Alternative to steps 4-5: N-Formimino-L-glutamate <=> L-Glutamate. 5-Formiminotetrahydrofolate + L-Glutamate <=> Tetrahydrofolate + N-Formimino-L-glutamate (R02287, EC 2.1.2.5). Catalysed by glutamate formiminotransferase / formiminotetrahydrofolate cyclodeaminase: FTCD (102471947).

## Further reactions
N(pi)-Methyl-L-histidine => beta-Alanyl-N(pi)-methyl-L-histidine. ATP + N(pi)-Methyl-L-histidine + beta-Alanine <=> ADP + Orthophosphate + beta-Alanyl-N(pi)-methyl-L-histidine (R03286, EC 6.3.2.11). Catalysed by carnosine synthase: CARNS1 (102476516).
beta-Alanyl-N(pi)-methyl-L-histidine => N(pi)-Methyl-L-histidine. beta-Alanyl-N(pi)-methyl-L-histidine + H2O <=> beta-Alanine + N(pi)-Methyl-L-histidine (R03288, EC 3.4.13.20). Catalysed by beta-Ala-His dipeptidase: CNDP1 (102489508).
Imidazole-4-acetaldehyde => Imidazole-4-acetate. Imidazole-4-acetaldehyde + NAD+ + H2O <=> Imidazole-4-acetate + NADH + H+ (R04065, EC 1.2.1.3). Catalysed by aldehyde dehydrogenase (NAD+): ALDH3A2 (102467903), ALDH1B1 (102470232), ALDH2 (102493360), ALDH16A1 (102489425); aldehyde dehydrogenase family 9 member A1: ALDH9A1 (102490252); aldehyde dehydrogenase family 7 member A1: ALDH7A1 (102495542).
N-Formyl-L-aspartate => L-Aspartate. N-Formyl-L-aspartate + H2O <=> Formate + L-Aspartate (R00526, EC 3.5.1.15). Catalysed by aspartoacylase: ASPA (102472992).
L-Histidine => Carnosine. ATP + L-Histidine + beta-Alanine <=> ADP + Orthophosphate + Carnosine (R01164, EC 6.3.2.11). Catalysed by carnosine synthase: CARNS1.
Carnosine => L-Histidine. Carnosine + H2O <=> beta-Alanine + L-Histidine (R01166, EC 3.4.13.18, 3.4.13.20). Catalysed by beta-Ala-His dipeptidase: CNDP1; cytosolic nonspecific dipeptidase: CNDP2 (102489914).
L-Histidine => Histamine. L-Histidine <=> Histamine + CO2 (R01167, EC 4.1.1.22). Catalysed by histidine decarboxylase: HDC (102473985).
Histamine => Imidazole-4-acetaldehyde. Histamine + Oxygen + H2O <=> Imidazole-4-acetaldehyde + Ammonia + Hydrogen peroxide (R02150, EC 1.4.3.22). Catalysed by diamine oxidase: AOC1 (102495583).
Histamine => N-Methylhistamine. S-Adenosyl-L-methionine + Histamine <=> S-Adenosyl-L-homocysteine + N-Methylhistamine (R02155, EC 2.1.1.8). Catalysed by histamine N-methyltransferase: 102469391.
N-Methylhistamine => Methylimidazole acetaldehyde. N-Methylhistamine + H2O + Oxygen <=> Methylimidazole acetaldehyde + Ammonia + Hydrogen peroxide (R04674, EC 1.4.3.22, 1.4.3.4). Catalysed by monoamine oxidase: MAOB (102479142), MAOA (102479553); diamine oxidase: AOC1.
Methylimidazole acetaldehyde => Methylimidazoleacetic acid. Methylimidazole acetaldehyde + NAD+ + H2O <=> Methylimidazoleacetic acid + NADH + H+ (R04996, EC 1.2.1.5). Catalysed by aldehyde dehydrogenase (NAD(P)+): ALDH3B2 (102475132), ALDH3A1 (102490907), ALDH3B1 (102474716).
Carnosine => beta-Alanyl-N(pi)-methyl-L-histidine. S-Adenosyl-L-methionine + Carnosine <=> S-Adenosyl-L-homocysteine + beta-Alanyl-N(pi)-methyl-L-histidine (R02144, EC 2.1.1.22). Catalysed by carnosine N-methyltransferase: CARNMT1 (102471161).

## Compounds on the reference map, across all species
L-Glutamate; 2-Oxoglutarate; L-Aspartate; 5-Phospho-alpha-D-ribose 1-diphosphate; L-Histidine; Carnosine; Histamine; N-Formimino-L-glutamate; Urocanate; L-Histidinol; N-Formyl-L-aspartate; N-Formyl-L-glutamate; L-Histidinol phosphate; N(pi)-Methyl-L-histidine; beta-Alanyl-N(pi)-methyl-L-histidine; 3-(Imidazol-4-yl)-2-oxopropyl phosphate; L-Histidinal; 1-(5-Phospho-D-ribosyl)-ATP; Phosphoribosyl-AMP; Imidazole-4-acetate; Imidazol-5-yl-pyruvate; N-Formimino-L-aspartate; 4-Imidazolone-5-propanoate; 1-(5-Phosphoribosyl)imidazole-4-acetate; D-erythro-1-(Imidazol-4-yl)glycerol 3-phosphate; 1-(5'-Phosphoribosyl)-5-amino-4-imidazolecarboxamide; 5-(5-Phospho-D-ribosylaminoformimino)-1-(5-phosphoribosyl)-imidazole-4-carboxamide; N-(5'-Phospho-D-1'-ribulosylformimino)-5-amino-1-(5''-phospho-D-ribosyl)-4-imidazolecarboxamide; N-Methylhistamine; Imidazole-4-acetaldehyde; (1-Ribosylimidazole)-4-acetate; 4-Imidazolone-5-acetate; 4-(beta-Acetylaminoethyl)imidazole; Hydantoin-5-propionate; Imidazole lactate; Ergothioneine; Thiourocanic acid; 4-Oxoglutaramate; Hercynine; Methylimidazole acetaldehyde; Methylimidazoleacetic acid; N-Carbamyl-L-glutamate; Isoglutamine; Formylisoglutamine; Dihydrourocanate; S-(Hercyn-2-yl)-L-cysteine S-oxide; gamma-L-Glutamyl-S-(hercyn-2-yl)-L-cysteine S-oxide

Name of this pathway: Histidine metabolism - Tupaia chinensis (Chinese tree shrew)
KEGG pathway tup00340
Class: Metabolism > Amino acid metabolism

## Modules complete in this genome
Histidine degradation, histidine => N-formiminoglutamate => glutamate (M00045)

## Related pathways
Pentose phosphate pathway; Purine metabolism; Alanine, aspartate and glutamate metabolism
